Organism: Marmoricola solisilvae YR1, genome GCF_031656915.1 (Actinomycetota); 4 of 9 orthologous groups of one pathway present.

- UbiA, 4-hydroxybenzoate polyprenyltransferase (COG0382; EC 2.5.1.39): Q9R13_RS16520 (WP_310962269.1, 247 aa)
- UbiH, 2-polyprenyl-6-methoxyphenol hydroxylase (COG0654; EC 1.14.13.240): Q9R13_RS11385 (WP_310961299.1, 378 aa)
- AarF, Probable protein kinase of UbiI (COG0661): Q9R13_RS17210 (WP_310962401.1, 453 aa)
- UbiG, 2-polyprenyl-6-hydroxyphenol methylase (COG2227; EC 2.1.1.222): Q9R13_RS00585 (WP_310963092.1, 220 aa), Q9R13_RS01285 (WP_310963231.1, 470 aa), Q9R13_RS08220 (WP_310964608.1, 207 aa), Q9R13_RS09335 (WP_310964841.1, 219 aa), Q9R13_RS16110 (WP_310962190.1, 228 aa), Q9R13_RS17010 (WP_310962361.1, 517 aa), Q9R13_RS19390 (WP_310962812.1, 257 aa), Q9R13_RS20145 (WP_310962965.1, 252 aa)
Not found in this genome: UbiC (COG3161), UbiD (COG0043), UbiX (COG0163), COQ7 (COG2941), COQ4 (COG5031)

Pathway or system: Ubiquinone biosynthesis.
